Organism: Massilia yuzhufengensis. Proteins placed by automatic annotation (unreviewed entries).

Sub-pathway: pyridoxine 5'-phosphate from D-erythrose 4-phosphate
Step 3 of 5: phosphoserine transaminase (EC 2.6.1.52). Genes: serC (SAMN05216204_12650, A0A1I1SR78)
  4-(phosphooxy)-L-threonine + 2-oxoglutarate = (R)-3-hydroxy-2-oxo-4-phosphooxybutanoate + L-glutamate [RHEA:16573]
  O-phospho-L-serine + 2-oxoglutarate = 3-phosphooxypyruvate + L-glutamate [RHEA:14329]
Step 4 of 5: 4-hydroxythreonine-4-phosphate dehydrogenase (EC 1.1.1.262). Genes: pdxA (SAMN05216204_12333, A0A1I1RY26)
  4-(phosphooxy)-L-threonine + NAD(+) = 3-amino-2-oxopropyl phosphate + CO2 + NADH [RHEA:32275]
Step 5 of 5: pyridoxine 5'-phosphate synthase (EC 2.6.99.2). Genes: pdxJ (SAMN05216204_12511, A0A1I1SAK0)
  3-amino-2-oxopropyl phosphate + 1-deoxy-D-xylulose 5-phosphate = pyridoxine 5'-phosphate + phosphate + 2 H2O + H(+) [RHEA:15265]

Pathway: pyridoxine 5'-phosphate biosynthesis (cofactor biosynthesis) in Massilia yuzhufengensis.
